Alanine, aspartate and glutamate metabolism - Caretta caretta (Loggerhead turtle)
KEGG pathway ccay00250
Organism: Caretta caretta (Loggerhead turtle) (Eukaryotes > Animals > Reptiles > Testudines)
Projected from a reference pathway through KEGG orthologs, so not all of it need apply to this organism.
Class: Metabolism > Amino acid metabolism

[GABA (gamma-Aminobutyrate) shunt (module M00027, complete in this genome)]
(1) L-Glutamate => 4-Aminobutanoate. L-Glutamate <=> 4-Aminobutanoate + CO2 (R00261, EC 4.1.1.15). Catalysed by glutamate decarboxylase: 125631043, GAD2 (125631334), GAD1 (125644834).
(2) 4-Aminobutanoate <=> Succinate semialdehyde. 4-Aminobutanoate + 2-Oxoglutarate <=> Succinate semialdehyde + L-Glutamate (R01648, EC 2.6.1.19). Catalysed by 4-aminobutyrate aminotransferase / (S)-3-amino-2-methylpropionate transaminase: ABAT (125643942).
(3) Succinate semialdehyde => Succinate. Succinate semialdehyde + NAD+ + H2O <=> Succinate + NADH + H+ (R00713, EC 1.2.1.24). Catalysed by succinate-semialdehyde dehydrogenase: ALDH5A1 (125632202).

[Further reactions]
  L-Glutamate <=> Ammonia + 2-Oxoglutarate. L-Glutamate + NAD+ + H2O <=> 2-Oxoglutarate + Ammonia + NADH + H+ (R00243, EC 1.4.1.3). Catalysed by glutamate dehydrogenase (NAD(P)+): GLUD1 (125640564), 125641269.
  L-Glutamate <=> Ammonia + 2-Oxoglutarate. L-Glutamate + NADP+ + H2O <=> 2-Oxoglutarate + Ammonia + NADPH + H+ (R00248, EC 1.4.1.3). Catalysed by glutamate dehydrogenase (NAD(P)+): GLUD1, 125641269.
  L-Glutamate => L-Glutamine. ATP + L-Glutamate + Ammonia <=> ADP + Orthophosphate + L-Glutamine (R00253, EC 6.3.1.2). Catalysed by glutamine synthetase: GLUL (125640908), 125623558.
  L-Glutamine => Ammonia + L-Glutamate. L-Glutamine + H2O <=> L-Glutamate + Ammonia (R00256, EC 3.5.1.2, 6.3.5.5). Catalysed by glutaminase: GLS (125644936); carbamoyl-phosphate synthase / aspartate carbamoyltransferase / dihydroorotase: CAD (125634841).
  Ammonia => Carbamoyl phosphate. 2 ATP + Ammonia + CO2 + H2O <=> 2 ADP + Orthophosphate + Carbamoyl phosphate (R00149, EC 6.3.4.16). Catalysed by carbamoyl-phosphate synthase (ammonia): CPS1 (125645099).
  L-Glutamine => Carbamoyl phosphate. 2 ATP + L-Glutamine + HCO3- + H2O <=> 2 ADP + Orthophosphate + L-Glutamate + Carbamoyl phosphate (R00575, EC 6.3.5.5). Catalysed by carbamoyl-phosphate synthase / aspartate carbamoyltransferase / dihydroorotase: CAD.
  2-Oxoglutaramate => 2-Oxoglutarate. 2-Oxoglutaramate + H2O <=> 2-Oxoglutarate + Ammonia (R00269, EC 3.5.1.3). Catalysed by omega-amidase: NIT2 (125620781).
  L-Glutamine => D-Glucosamine 6-phosphate. L-Glutamine + D-Fructose 6-phosphate <=> L-Glutamate + D-Glucosamine 6-phosphate (R00768, EC 2.6.1.16). Catalysed by glutamine---fructose-6-phosphate transaminase (isomerizing): GFPT1 (125626350), GFPT2 (125641896).
  L-Glutamine => 5-Phosphoribosylamine. 5-Phosphoribosylamine + Diphosphate + L-Glutamate <=> L-Glutamine + 5-Phospho-alpha-D-ribose 1-diphosphate + H2O (R01072, EC 2.4.2.14). Catalysed by amidophosphoribosyltransferase: PPAT (125635888).
  (S)-1-Pyrroline-5-carboxylate <=> L-Glutamate. (S)-1-Pyrroline-5-carboxylate + NAD+ + 2 H2O <=> L-Glutamate + NADH + H+ (R00707, EC 1.2.1.88). Catalysed by 1-pyrroline-5-carboxylate dehydrogenase: ALDH4A1 (125624238).
  (S)-1-Pyrroline-5-carboxylate <=> L-Glutamate. (S)-1-Pyrroline-5-carboxylate + NADP+ + 2 H2O <=> L-Glutamate + NADPH + H+ (R00708, EC 1.2.1.88). Catalysed by 1-pyrroline-5-carboxylate dehydrogenase: ALDH4A1.
  Citrate => beta-Citryl-L-glutamate. ATP + Citrate + L-Glutamate <=> ADP + Orthophosphate + beta-Citryl-L-glutamate (R10677, EC 6.3.1.17). Catalysed by beta-citrylglutamate/N-acetylaspartylglutamate synthase: RIMKLB (125623379).
  L-Alanine <=> Pyruvate. L-Alanine + 2-Oxoglutarate <=> Pyruvate + L-Glutamate (R00258, EC 2.6.1.2). Catalysed by alanine transaminase: GPT (125632932), GPT2 (125645375).
  L-Alanine => Pyruvate. L-Alanine + Glyoxylate <=> Pyruvate + Glycine (R00369, EC 2.6.1.44). Catalysed by alanine-glyoxylate transaminase / (R)-3-amino-2-methylpropionate-pyruvate transaminase: AGXT2 (125636737); alanine-glyoxylate transaminase / serine-glyoxylate transaminase / serine-pyruvate transaminase: AGXT (125642986).
  2-Oxosuccinamate => Oxaloacetate. 2-Oxosuccinamate + H2O <=> Oxaloacetate + Ammonia (R00348, EC 3.5.1.3). Catalysed by omega-amidase: NIT2.
  L-Aspartate <=> Oxaloacetate. L-Aspartate + 2-Oxoglutarate <=> Oxaloacetate + L-Glutamate (R00355, EC 2.6.1.1). Catalysed by aspartate aminotransferase, cytoplasmic: GOT1 (125639691), GOT1L1 (125626463); aspartate aminotransferase, mitochondrial: GOT2 (125620927).
  L-Aspartate => Oxaloacetate. L-Aspartate + H2O + Oxygen <=> Oxaloacetate + Ammonia + Hydrogen peroxide (R00357, EC 1.4.3.2). Catalysed by L-amino-acid oxidase: 125621481, 125621772, 125621792, 125621793, 125629566.
  D-Aspartate => Oxaloacetate. D-Aspartate + H2O + Oxygen <=> Oxaloacetate + Ammonia + Hydrogen peroxide (R00359, EC 1.4.3.1). Catalysed by D-aspartate oxidase: DDO (125634287).
  L-Asparagine => L-Aspartate. L-Asparagine + H2O <=> L-Aspartate + Ammonia (R00485, EC 3.5.1.1). Catalysed by L-asparaginase / beta-aspartyl-peptidase: 125634449, ASRGL1 (125634780).
  L-Aspartate => N-Acetyl-L-aspartate. Acetyl-CoA + L-Aspartate <=> CoA + N-Acetyl-L-aspartate (R00487, EC 2.3.1.17). Catalysed by aspartate N-acetyltransferase: ASPNAT (125636239).
  N-Acetyl-L-aspartate => L-Aspartate. N-Acetyl-L-aspartate + H2O <=> Acetate + L-Aspartate (R00488, EC 3.5.1.15). Catalysed by aspartoacylase: ASPA (125623730).
  L-Aspartate <=> L-Asparagine. ATP + L-Aspartate + L-Glutamine + H2O <=> AMP + Diphosphate + L-Asparagine + L-Glutamate (R00578, EC 6.3.5.4). Catalysed by asparagine synthase (glutamine-hydrolysing): ASNS (125631463).
  L-Aspartate => N6-(1,2-Dicarboxyethyl)-AMP. GTP + IMP + L-Aspartate <=> GDP + Orthophosphate + N6-(1,2-Dicarboxyethyl)-AMP (R01135, EC 6.3.4.4). Catalysed by adenylosuccinate synthase: ADSS1 (125638193).
  N6-(1,2-Dicarboxyethyl)-AMP => Fumarate. N6-(1,2-Dicarboxyethyl)-AMP <=> Fumarate + AMP (R01083, EC 4.3.2.2). Catalysed by adenylosuccinate lyase: ADSL (125629349).
  L-Aspartate => N-Carbamoyl-L-aspartate. Carbamoyl phosphate + L-Aspartate <=> Orthophosphate + N-Carbamoyl-L-aspartate (R01397, EC 2.1.3.2). Catalysed by carbamoyl-phosphate synthase / aspartate carbamoyltransferase / dihydroorotase: CAD.
  L-Aspartate => N-(L-Arginino)succinate. ATP + L-Citrulline + L-Aspartate <=> AMP + Diphosphate + N-(L-Arginino)succinate (R01954, EC 6.3.4.5). Catalysed by argininosuccinate synthase: ASS1 (125623626).
  N-(L-Arginino)succinate => Fumarate. N-(L-Arginino)succinate <=> Fumarate + L-Arginine (R01086, EC 4.3.2.1). Catalysed by argininosuccinate lyase: ASL (125623924).
  N-Acetyl-L-aspartate => N-Acetylaspartylglutamate. ATP + N-Acetyl-L-aspartate + L-Glutamate <=> ADP + Orthophosphate + N-Acetylaspartylglutamate (R10678, EC 6.3.2.41). Catalysed by beta-citrylglutamate/N-acetylaspartylglutamate synthase: RIMKLB.
  N-Acetylaspartylglutamate => N-Acetyl-L-aspartate. N-Acetylaspartylglutamate + H2O <=> N-Acetyl-L-aspartate + L-Glutamate (R10687, EC 3.4.17.21). Catalysed by glutamate carboxypeptidase II (folate hydrolase 1): 125632972.
  N-Acetylaspartylglutamylglutamate => N-Acetylaspartylglutamate. N-Acetylaspartylglutamylglutamate + H2O <=> N-Acetylaspartylglutamate + L-Glutamate (R10688, EC 3.4.17.21). Catalysed by glutamate carboxypeptidase II (folate hydrolase 1): 125632972.

[Compounds on the reference map, across all species]
Ammonia; Pyruvate; L-Glutamate; 2-Oxoglutarate; Oxaloacetate; L-Alanine; Succinate; L-Aspartate; L-Glutamine; Fumarate; L-Asparagine; Citrate; Carbamoyl phosphate; Succinate semialdehyde; 4-Aminobutanoate; D-Glucosamine 6-phosphate; D-Aspartate; N-Carbamoyl-L-aspartate; 2-Oxoglutaramate; N-Acetyl-L-aspartate; 2-Oxosuccinamate; 5-Phosphoribosylamine; N-(L-Arginino)succinate; N6-(1,2-Dicarboxyethyl)-AMP; (S)-1-Pyrroline-5-carboxylate; N-Acetylaspartylglutamate; beta-Citryl-L-glutamate; N-Acetylaspartylglutamylglutamate

[Modules complete in this genome]
  GABA (gamma-Aminobutyrate) shunt (M00027)

[Related pathways]
  Glycolysis / Gluconeogenesis; Citrate cycle (TCA cycle); Arginine biosynthesis; Purine metabolism; Pyrimidine metabolism; Glycine, serine and threonine metabolism; Arginine and proline metabolism; Histidine metabolism; beta-Alanine metabolism; D-Amino acid metabolism; Glutathione metabolism; Amino sugar and nucleotide sugar metabolism; Pyruvate metabolism; Glyoxylate and dicarboxylate metabolism; Butanoate metabolism; Nicotinate and nicotinamide metabolism; Pantothenate and CoA biosynthesis; Porphyrin metabolism; Nitrogen metabolism
